L-ascorbate biosynthesis via UDP-alpha-D-glucuronate pathway in Tupaia belangeri chinensis

Class: Cofactor biosynthesis. Proteins placed by automatic annotation (unreviewed entries).

Sub-pathway: L-ascorbate from UDP-alpha-D-glucuronate
Step 4 of 4: L-gulonolactone oxidase (EC 1.1.3.8). Genes: TREES_T100010798 (L9KIM5)
  L-gulono-1,4-lactone + O2 = L-ascorbate + H2O2 + H(+) [RHEA:32363]
